# Nicotinate and nicotinamide metabolism - Myxococcus fulvus
KEGG pathway mfb00760
Organism: Myxococcus fulvus (Prokaryotes > Bacteria > Myxococcota > Myxococcus)
Genes are placed on KEGG's reference pathway by orthology. The organism may not use every step.
Class: Metabolism > Metabolism of cofactors and vitamins

## NAD biosynthesis, aspartate => quinolinate => NAD (module M00115, complete in this genome)
1. L-Aspartate => Iminoaspartate. L-Aspartate + Oxygen <=> Iminoaspartate + Hydrogen peroxide (R00481, EC 1.4.3.16). Catalysed by L-aspartate oxidase: MFUL124B02_27925.
2. Iminoaspartate => Quinolinate. Quinolinate + 2 H2O + Orthophosphate <=> Iminoaspartate + Glycerone phosphate (R04292, EC 2.5.1.72). Catalysed by quinolinate synthase: MFUL124B02_16350.
3. Quinolinate => Nicotinate D-ribonucleotide. Nicotinate D-ribonucleotide + Diphosphate + CO2 <=> Quinolinate + 5-Phospho-alpha-D-ribose 1-diphosphate (R03348, EC 2.4.2.19). Catalysed by nicotinate-nucleotide pyrophosphorylase (carboxylating): MFUL124B02_27110.
4. Nicotinate D-ribonucleotide <=> Deamino-NAD+. ATP + Nicotinate D-ribonucleotide <=> Diphosphate + Deamino-NAD+ (R03005, EC 2.7.7.18). Catalysed by nicotinate-nucleotide adenylyltransferase: MFUL124B02_20245.
5. Deamino-NAD+ => NAD+. ATP + Deamino-NAD+ + Ammonia <=> AMP + Diphosphate + NAD+ (R00189, EC 6.3.1.5). Catalysed by NAD+ synthase: nadE (MFUL124B02_17475). Alternatively: ATP + Deamino-NAD+ + L-Glutamine + H2O <=> AMP + Diphosphate + NAD+ + L-Glutamate (R00257, EC 6.3.5.1). Catalysed by NAD+ synthase (glutamine-hydrolysing): MFUL124B02_39505.

## Further reactions
- Succinate semialdehyde => Succinate. Succinate semialdehyde + NAD+ + H2O <=> Succinate + NADH + H+ (R00713, EC 1.2.1.16). Catalysed by succinate-semialdehyde dehydrogenase / glutarate-semialdehyde dehydrogenase: MFUL124B02_03340.
- Succinate semialdehyde => Succinate. Succinate semialdehyde + NADP+ + H2O <=> Succinate + NADPH + H+ (R00714, EC 1.2.1.16, 1.2.1.79). Catalysed by succinate-semialdehyde dehydrogenase / glutarate-semialdehyde dehydrogenase: MFUL124B02_03340.
- Nicotinate D-ribonucleotide <=> Nicotinate. Nicotinate D-ribonucleotide + Diphosphate + ADP + Orthophosphate <=> Nicotinate + 5-Phospho-alpha-D-ribose 1-diphosphate + ATP + H2O + H+ (R01724, EC 6.3.4.21). Catalysed by nicotinate phosphoribosyltransferase: MFUL124B02_32520, MFUL124B02_41365.
- Nicotinate D-ribonucleotide => Nicotinate D-ribonucleoside. Nicotinate D-ribonucleotide + H2O <=> Nicotinate D-ribonucleoside + Orthophosphate (R03346, EC 3.1.3.5). Catalysed by 5'-nucleotidase: MFUL124B02_31345, MFUL124B02_31740, MFUL124B02_37175, MFUL124B02_37180; 5'/3'-nucleotidase: MFUL124B02_27060; 5'-nucleotidase / UDP-sugar diphosphatase: MFUL124B02_26630, MFUL124B02_15645, MFUL124B02_16725.
- Nicotinate D-ribonucleoside <=> Nicotinate. Nicotinate D-ribonucleoside + Orthophosphate <=> Nicotinate + alpha-D-Ribose 1-phosphate + H+ (R02295, EC 2.4.2.1). Catalysed by purine-nucleoside phosphorylase: deoD (MFUL124B02_14655).
- Deamino-NAD+ => Nicotinate D-ribonucleotide. Deamino-NAD+ + H2O <=> AMP + Nicotinate D-ribonucleotide (R03004, EC 3.6.1.22, 3.6.1.9). Catalysed by NAD+ diphosphatase: MFUL124B02_02855; nucleoside triphosphate diphosphatase: MFUL124B02_28540.
- NAD+ => Nicotinamide D-ribonucleotide. NAD+ + H2O <=> AMP + Nicotinamide D-ribonucleotide (R00103, EC 3.6.1.22, 3.6.1.9). Catalysed by NAD+ diphosphatase: MFUL124B02_02855; nucleoside triphosphate diphosphatase: MFUL124B02_28540.
- Nicotinamide D-ribonucleotide <=> NAD+. ATP + Nicotinamide D-ribonucleotide <=> Diphosphate + NAD+ (R00137, EC 2.7.7.18). Catalysed by nicotinate-nucleotide adenylyltransferase: MFUL124B02_20245.
- NAD+ => NADP+. ATP + NAD+ <=> ADP + NADP+ (R00104, EC 2.7.1.23). Catalysed by NAD+ kinase: MFUL124B02_31755.
- NAD+ <=> NADP+. NADPH + NAD+ <=> NADP+ + NADH (R00112, EC 1.6.1.1). Catalysed by NAD(P) transhydrogenase: MFUL124B02_15350.
- NAD+ => Nicotinamide. NAD+ + Histone N6-acetyl-L-lysine + H2O <=> Nicotinamide + Histone-L-lysine + O-Acetyl-ADP-ribose + H+ (R10633, EC 2.3.1.286). Catalysed by NAD-dependent protein deacetylase/lipoamidase sirtuin 4: MFUL124B02_14785; NAD-dependent protein deacetylase/lipoamidase: MFUL124B02_24980, MFUL124B02_02520.
- NAD+ => Nicotinamide. NAD+ + Protein N6-acetyl-L-lysine + H2O <=> Nicotinamide + Protein lysine + O-Acetyl-ADP-ribose + H+ (R10634, EC 2.3.1.286). Catalysed by NAD-dependent protein deacetylase/lipoamidase sirtuin 4: MFUL124B02_14785; NAD-dependent protein deacetylase/lipoamidase: MFUL124B02_24980, MFUL124B02_02520.
- NAD+ <=> NADP+. NADPH + NAD+ + H+ <=> NADP+ + NADH + H+ (R13176, EC 7.1.1.1). Catalysed by proton-translocating NAD(P)+ transhydrogenase subunit alpha: MFUL124B02_17335, MFUL124B02_17340; proton-translocating NAD(P)+ transhydrogenase subunit beta: MFUL124B02_17345.
- Nicotinamide D-ribonucleotide => Nicotinate D-ribonucleotide. Nicotinamide D-ribonucleotide + H2O <=> Nicotinate D-ribonucleotide + Ammonia (R02322, EC 3.5.1.42). Catalysed by nicotinamide-nucleotide amidase: MFUL124B02_41135.
- Nicotinamide D-ribonucleotide => Nicotinamide-beta-riboside. Nicotinamide D-ribonucleotide + H2O <=> Nicotinamide-beta-riboside + Orthophosphate (R02323, EC 3.1.3.5). Catalysed by 5'-nucleotidase: MFUL124B02_31345, MFUL124B02_31740, MFUL124B02_37175, MFUL124B02_37180; 5'/3'-nucleotidase: MFUL124B02_27060; 5'-nucleotidase / UDP-sugar diphosphatase: MFUL124B02_26630, MFUL124B02_15645, MFUL124B02_16725.
- Nicotinamide-beta-riboside <=> Nicotinamide. Nicotinamide-beta-riboside + Orthophosphate <=> Nicotinamide + alpha-D-Ribose 1-phosphate (R02294, EC 2.4.2.1). Catalysed by purine-nucleoside phosphorylase: deoD.

## Modules complete in this genome
- NAD biosynthesis, aspartate => quinolinate => NAD (M00115)
- NAD biosynthesis, tryptophan => quinolinate => NAD (M00912)
